Gluconeogenesis in Phasianus colchicus

Class: Carbohydrate biosynthesis. Proteins placed by automatic annotation (unreviewed entries).

Member: phosphoenolpyruvate carboxykinase (GTP) (EC 4.1.1.32). Genes: PCK1 (A0A669NZC2)
  oxaloacetate + GTP = phosphoenolpyruvate + GDP + CO2 [RHEA:10388]
  L-seryl-[protein] + GTP = O-phospho-L-seryl-[protein] + GDP + H(+) [RHEA:64020]
Member: fructose-bisphosphatase (EC 3.1.3.11). Genes: ENSPCLG00000010389.1 (A0A669PYP5), LOC116232289 (A0A669QF21)
  beta-D-fructose 1,6-bisphosphate + H2O = beta-D-fructose 6-phosphate + phosphate [RHEA:11064]
Member: glucose-6-phosphatase (EC 3.1.3.9). Genes: ENSPCLG00000009537.1 (A0A669PS35)
  D-glucose 6-phosphate + H2O = D-glucose + phosphate [RHEA:16689]
Member: triose-phosphate isomerase (EC 5.3.1.1); methylglyoxal synthase (EC 4.2.3.3). Genes: TPI1 (A0A669QD33)
  D-glyceraldehyde 3-phosphate = dihydroxyacetone phosphate [RHEA:18585]
  dihydroxyacetone phosphate = methylglyoxal + phosphate [RHEA:17937]
Other members. Genes: G6PC3 (A0A669Q2R2)
